One subsystem of EMBL GEMs Geodermatophilus soli DSM 45843, a genome-scale metabolic model of Geodermatophilus soli DSM 45843: 9 reactions and 1 gene.
The model file names no subsystems; reactions are grouped by the subsystem or pathway that their identifiers have in BiGG, VMH, KEGG or MetaCyc, so a group may be only a fragment of its pathway.

1. 3OXOADPt LPAREN ex RPAREN
   3-Oxoadipate [extracellular space] <=> 3-Oxoadipate [periplasm]

2. 4-hydroxybenzaldehyde transport via diffusion (extracellular to periplasm)
   4-Hydroxybenzaldehyde [extracellular space] <=> 4-Hydroxybenzaldehyde [periplasm]

3. Arsenate transporter (extracellular to periplasm)
   Arsenate [extracellular space] <=> Arsenate [periplasm]

4. Benzaldehyde transport via diffusion (Extra-organism to periplasm)
   Benzaldehyde [periplasm] <=> Benzaldehyde [extracellular space]

5. Fe-enterobactin transport via ton system (extracellular)
   Fe-enterobactin [extracellular space] + H+ [periplasm] => H+ [cytosol] + Fe-enterobactin [periplasm]

6. 4-hydroxyphenylacetate transport via diffusion (extracellular to periplasm)
   4-Hydroxyphenylacetate [extracellular space] <=> 4-Hydroxyphenylacetate [periplasm]
   Genes: WP_091247775.1

7. Protoheme transport irreversible out via diffusion (periplasm to extracellular)
   Protoheme [periplasm] => Protoheme [extracellular space]

8. Salmochelin S4 Fe III transport via ton system extracellular
   H+ [periplasm] + Salmochelin-S4-Fe-III [extracellular space] => H+ [cytosol] + Salmochelin-S4-Fe-III [periplasm]

9. Vanillin transport via diffusion  extracellular to periplasm
   Vanillin [extracellular space] <=> Vanillin [periplasm]

Subsystem: Transport, Outer Membrane